Lipopolysaccharide biosynthesis in Agrobacterium albertimagni AOL15

Class: Bacterial outer membrane biogenesis. Proteins placed by automatic annotation (unreviewed entries).

Member: 3-deoxy-8-phosphooctulonate synthase (EC 2.5.1.55). Genes: kdsA (QWE_22116, K2Q809)
  D-arabinose 5-phosphate + phosphoenolpyruvate + H2O = 3-deoxy-alpha-D-manno-2-octulosonate-8-phosphate + phosphate [RHEA:14053]
